Pyruvate fermentation to lactate in Pipra filicauda

Class: Fermentation. Proteins placed by automatic annotation (unreviewed entries).

Sub-pathway: (S)-lactate from pyruvate
Step 1 of 1: L-lactate dehydrogenase (EC 1.1.1.27). Genes: LDHB (A0A6J2FWH6), LOC113996285 (A0A6J2HYU7)
  (S)-lactate + NAD(+) = pyruvate + NADH + H(+) [RHEA:23444]
